# Arginine biosynthesis - Halosimplex rubrum
KEGG pathway hrr00220
Organism: Halosimplex rubrum (Prokaryotes > Archaea > Methanobacteriota > Halosimplex)
Projected from a reference pathway through KEGG orthologs, so not all of it need apply to this organism.
Class: Metabolism > Amino acid metabolism

[Ornithine biosynthesis, mediated by LysW, glutamate => ornithine (module M00763, complete in this genome)]
(1) L-Glutamate => LysW-L-glutamate. L-Glutamate + alpha-Aminoadipate carrier protein LysW + ATP <=> LysW-L-glutamate + ADP + Orthophosphate (R10929, EC 6.3.2.60). Catalysed by glutamate---[amino group carrier protein] ligase: lysX (HZS55_04375).
(2) LysW-L-glutamate => LysW-L-glutamyl 5-phosphate. LysW-L-glutamate + ATP <=> LysW-L-glutamyl 5-phosphate + ADP (R10930, EC 2.7.2.19). Catalysed by [amino group carrier protein]-L-2-aminoadipate/L-glutamate 6-kinase: HZS55_04385.
(3) LysW-L-glutamyl 5-phosphate => LysW-L-glutamate 5-semialdehyde. LysW-L-glutamyl 5-phosphate + NADPH + H+ <=> LysW-L-glutamate 5-semialdehyde + NADP+ + Orthophosphate (R10931, EC 1.2.1.106). Catalysed by [amino group carrier protein]-6-phospho-L-2-aminoadipate/5-phospho-L-glutamate reductase: HZS55_04380.
(4) LysW-L-glutamate 5-semialdehyde => LysW-L-ornithine. LysW-L-glutamate 5-semialdehyde + L-Glutamate <=> LysW-L-ornithine + 2-Oxoglutarate (R10932, EC 2.6.1.-). Catalysed by [amino-group carrier protein]-gamma-(L-lysyl/L-ornithyl)-L-glutamate aminotransferase: HZS55_04390.
(5) LysW-L-ornithine => L-Ornithine. LysW-L-ornithine + H2O <=> L-Ornithine + alpha-Aminoadipate carrier protein LysW (R10933, EC 3.5.1.132). Catalysed by [amino group carrier protein]-lysine/ornithine hydrolase: HZS55_04395.

[Arginine biosynthesis, ornithine => arginine (module M00844, complete in this genome)]
(1) Carbamoyl phosphate + L-Ornithine => L-Citrulline. Carbamoyl phosphate + L-Ornithine <=> Orthophosphate + L-Citrulline (R01398, EC 2.1.3.3). Catalysed by ornithine carbamoyltransferase: argF (HZS55_04400).
(2) L-Citrulline + L-Aspartate => N-(L-Arginino)succinate. ATP + L-Citrulline + L-Aspartate <=> AMP + Diphosphate + N-(L-Arginino)succinate (R01954, EC 6.3.4.5). Catalysed by argininosuccinate synthase: HZS55_04360.
(3) N-(L-Arginino)succinate => L-Arginine + Fumarate. N-(L-Arginino)succinate <=> Fumarate + L-Arginine (R01086, EC 4.3.2.1). Catalysed by argininosuccinate lyase: argH (HZS55_04365).

[Ornithine-ammonia cycle (module M00978, partly present)]
(1) Ammonia => L-Glutamine. ATP + L-Glutamate + Ammonia <=> ADP + Orthophosphate + L-Glutamine (R00253, EC 6.3.1.2). Catalysed by glutamine synthetase: glnA (HZS55_02540).
(2) L-Glutamine => Carbamoyl phosphate. 2 ATP + L-Glutamine + HCO3- + H2O <=> 2 ADP + Orthophosphate + L-Glutamate + Carbamoyl phosphate (R00575, EC 6.3.5.5). Catalysed by carbamoyl-phosphate synthase large subunit: carB (HZS55_13300); carbamoyl-phosphate synthase small subunit: carA (HZS55_13335).
(3) Carbamoyl phosphate => L-Citrulline. Reaction R01398 (argF), as in step 1 of module M00844.
(4) L-Citrulline => N-(L-Arginino)succinate. Reaction R01954 (HZS55_04360), as in step 2 of module M00844.
(5) N-(L-Arginino)succinate => L-Arginine. Reaction R01086 (argH), as in step 3 of module M00844.
(6) L-Arginine => CO2 + Ammonia. Reaction R13308. No gene is listed for this step.

[Further reactions]
- N-Acetyl-L-citrulline => L-Citrulline. N-Acetyl-L-citrulline + H2O <=> Acetate + L-Citrulline (R09107, EC 3.5.1.16). Catalysed by acetylornithine deacetylase: HZS55_06565.
- N-Acetylornithine => L-Ornithine. N-Acetylornithine + H2O <=> Acetate + L-Ornithine (R00669, EC 3.5.1.16). Catalysed by acetylornithine deacetylase: HZS55_06565.
- L-Arginine => L-Ornithine + Urea. L-Arginine + H2O <=> L-Ornithine + Urea (R00551, EC 3.5.3.1). Catalysed by arginase: rocF (HZS55_17345).
- L-Glutamate <=> Ammonia. L-Glutamate + NAD+ + H2O <=> 2-Oxoglutarate + Ammonia + NADH + H+ (R00243, EC 1.4.1.3). Catalysed by glutamate dehydrogenase (NAD(P)+): HZS55_04675, HZS55_11315, HZS55_11670, HZS55_17715.
- L-Glutamate <=> Ammonia. L-Glutamate + NADP+ + H2O <=> 2-Oxoglutarate + Ammonia + NADPH + H+ (R00248, EC 1.4.1.3). Catalysed by glutamate dehydrogenase (NAD(P)+): HZS55_04675, HZS55_11315, HZS55_11670, HZS55_17715.
- L-Glutamine => Ammonia. L-Glutamine + H2O <=> L-Glutamate + Ammonia (R00256, EC 3.5.1.2, 6.3.5.5). Catalysed by carbamoyl-phosphate synthase large subunit: carB; carbamoyl-phosphate synthase small subunit: carA; phosphoribosylformylglycinamidine synthase subunit PurQ / glutaminase: purQ (HZS55_05005).
- Urea => Ammonia + HCO3-. Urea + 2 H2O <=> HCO3- + 2 Ammonia (R13420, EC 3.5.1.5). Catalysed by urease subunit alpha: ureC (HZS55_05440); urease subunit beta: HZS55_05445; urease subunit gamma: HZS55_05435.
- 2-Oxoglutarate => L-Glutamate. L-Aspartate + 2-Oxoglutarate <=> Oxaloacetate + L-Glutamate (R00355, EC 2.6.1.1). Catalysed by aspartate aminotransferase: HZS55_10520, HZS55_20615.

[Other genes on the map]
- lysW (HZS55_04370): lysine biosynthesis protein LysW [K05826]

[Modules complete in this genome]
- Ornithine biosynthesis, mediated by LysW, glutamate => ornithine (M00763)
- Arginine biosynthesis, ornithine => arginine (M00844)
